Xylene degradation - Weissella hellenica
KEGG pathway whe00622
Organism: Weissella hellenica (Prokaryotes > Bacteria > Bacilli > Weissella)
Projected from a reference pathway through KEGG orthologs, so not all of it need apply to this organism.
Class: Metabolism > Xenobiotics biodegradation and metabolism

Reactions:
4-Methylcatechol => 2-Hydroxy-5-methyl-cis,cis-muconic semialdehyde. 4-Methylcatechol + Oxygen <=> 2-Hydroxy-5-methyl-cis,cis-muconic semialdehyde (R05295, EC 1.13.11.2). Catalysed by catechol 2,3-dioxygenase: EFA59_01095.
2-Hydroxy-5-methyl-cis,cis-muconate <=> 2-Oxo-5-methyl-cis-muconate (R05389, EC 5.3.2.6). Catalysed by 4-oxalocrotonate tautomerase: EFA59_06145.
2,3-Dihydroxytoluene => 2-Hydroxy-6-keto-2,4-heptadienoate. 2,3-Dihydroxytoluene + Oxygen <=> 2-Hydroxy-6-keto-2,4-heptadienoate (R04089, EC 1.13.11.2). Catalysed by catechol 2,3-dioxygenase: EFA59_01095.
